Threonine and Lysine Metabolism in Corynebacterium ulceribovis DSM 45146
Subsystem of EMBL GEMs Corynebacterium ulceribovis DSM 45146, a genome-scale metabolic model of Corynebacterium ulceribovis DSM 45146. It holds 12 reactions and 11 genes.
The model file names no subsystems; reactions are grouped by the subsystem or pathway that their identifiers have in BiGG, VMH, KEGG or MetaCyc, so a group may be only a fragment of its pathway.

- L-Aspartate + ATP <=> 4-Phospho-L-aspartate + ADP in the cytosol. Aspartate kinase (EC 2.7.2.4), encoded by WP_018023116.1.
- L-Aspartate 4-semialdehyde + Nicotinamide adenine dinucleotide phosphate + Phosphate <=> 4-Phospho-L-aspartate + H+ + Nicotinamide adenine dinucleotide phosphate - reduced in the cytosol. Aspartate-semialdehyde dehydrogenase (EC 1.2.1.11), encoded by WP_018023117.1.
- L-Homoserine + Nicotinamide adenine dinucleotide phosphate <=> L-Aspartate 4-semialdehyde + H+ + Nicotinamide adenine dinucleotide phosphate - reduced in the cytosol. Homoserine dehydrogenase (NADPH) (EC 1.1.1.3), encoded by WP_018023654.1.
- L-Aspartate 4-semialdehyde + Pyruvate => 2,3-Dihydrodipicolinate + H+ + 2 H2O in the cytosol. Dihydrodipicolinate synthase, encoded by WP_018023831.1.
- 2,3-Dihydrodipicolinate + H+ + Nicotinamide adenine dinucleotide phosphate - reduced => Nicotinamide adenine dinucleotide phosphate + 2,3,4,5-Tetrahydrodipicolinate in the cytosol. Dihydrodipicolinate reductase (NADPH) (EC 1.3.1.26), encoded by WP_018023829.1.
- H2O + Succinyl-CoA + 2,3,4,5-Tetrahydrodipicolinate => Coenzyme A + N-Succinyl-2-L-amino-6-oxoheptanedioate in the cytosol. Tetrahydrodipicolinate succinylase (EC 2.3.1.117), encoded by WP_083879962.1.
- 2-Oxoglutarate + N-Succinyl-LL-2,6-diaminoheptanedioate <=> L-Glutamate + N-Succinyl-2-L-amino-6-oxoheptanedioate in the cytosol. Succinyldiaminopimelate transaminase (EC 2.6.1.17), encoded by WP_018023609.1.
- ATP + L-Homoserine => ADP + H+ + O-Phospho-L-homoserine in the cytosol. Homoserine kinase (EC 2.7.1.39), encoded by WP_018023655.1.
- H2O + O-Phospho-L-homoserine => Phosphate + L-Threonine in the cytosol. Threonine synthase (EC 4.2.3.1), encoded by WP_018024424.1.
- H2O + N-Succinyl-LL-2,6-diaminoheptanedioate => LL-2,6-Diaminoheptanedioate + Succinate in the cytosol. Succinyl-diaminopimelate desuccinylase (EC 3.5.1.18), encoded by WP_018024881.1.
- LL-2,6-Diaminoheptanedioate <=> Meso-2,6-Diaminoheptanedioate in the cytosol. Diaminopimelate epimerase (EC 5.1.1.7), no gene assigned.
- Meso-2,6-Diaminoheptanedioate + H+ => CO2 + L-Lysine in the cytosol. Diaminopimelate decarboxylase (EC 4.1.1.20), encoded by WP_018023653.1.

Genes: WP_018023117.1, WP_018023116.1, WP_018023653.1, WP_018023829.1, WP_018023831.1, WP_018023654.1, WP_018023655.1, WP_018024881.1, WP_018023609.1, WP_083879962.1, WP_018024424.1